A KEGG organism pathway
Organism: Microcystis ichthyoblabe (Prokaryotes > Bacteria > Cyanobacteriota > Microcystis)
Derived from the reference map by orthology, which does not show that the pathway is active here.
Only part of this genome's gene assignments is listed here.

[Reactions]
D-Glucose 1-phosphate => ADP-glucose. ATP + D-Glucose 1-phosphate <=> Diphosphate + ADP-glucose (R00948, EC 2.7.7.27). Catalysed by glucose-1-phosphate adenylyltransferase: ACQY1Y_10340.
ADP-glucose => Amylose. ADP-glucose + Amylose <=> ADP + Amylose (R02421, EC 2.4.1.21). Catalysed by starch synthase: glgA (ACQY1Y_00380), glgA (ACQY1Y_07490).
Starch => D-Glucose 1-phosphate. Starch + Orthophosphate <=> Amylose + D-Glucose 1-phosphate (R02111, EC 2.4.1.1). Catalysed by 4-alpha-glucanotransferase: malQ (ACQY1Y_17090).
D-Glucose => D-Glucose 6-phosphate. ATP + D-Glucose <=> ADP + D-Glucose 6-phosphate (R00299, EC 2.7.1.2). Catalysed by glucokinase: glk (ACQY1Y_15995).
Cellobiose => D-Glucose. Cellobiose + H2O <=> 2 D-Glucose (R00306, EC 3.2.1.21). Catalysed by beta-glucosidase: ACQY1Y_01530.
Cellodextrin => Cellobiose + D-Glucose. Cellodextrin + (n-2) H2O <=> (n-2) D-Glucose + Cellobiose (R02887, EC 3.2.1.21). Catalysed by beta-glucosidase: ACQY1Y_01530.
Maltose => D-Glucose + Amylose. Amylose + n D-Glucose <=> n Maltose (R05196, EC 2.4.1.25). Catalysed by 4-alpha-glucanotransferase: malQ.
beta-D-Glucoside => D-Glucose. beta-D-Glucoside + H2O <=> D-Glucose + ROH (R03527, EC 3.2.1.21). Catalysed by beta-glucosidase: ACQY1Y_01530.

Name of this pathway: Starch and sucrose metabolism - Microcystis ichthyoblabe
KEGG pathway micd00500
Class: Metabolism > Carbohydrate metabolism

[Modules complete in this genome]
Glycogen biosynthesis, glucose-1P => glycogen/starch (M00854)
